A KEGG organism pathway
Organism: Bactrocera dorsalis (oriental fruit fly) (Eukaryotes > Animals > Insects > Diptera)
Projected from a reference pathway through KEGG orthologs, so not all of it need apply to this organism.

[Interactions and regulation (reference wiring, genes placed by orthology)]
Cbp80 binds Cbp20 and Upf1.
Cpsf5 binds Cpsf6.
The complex of Fip1 + Cpsf73 + CPSF2 + CPSF1 + Clp binds the complex of Wdr33 + Wdr82 + flw/Pp1alpha-96A/Pp1-87B + Ssu72.
sbr binds Nxt1.
Sym binds the complex of CstF50 + CstF64 + su(f).
Hrb27C group (Hrb27C, msi, Rbp6, Rb97D, 105232787 [MSI]) binds 105228084 [PABPC].
eRF1 binds the complex of Upf1 + Upf2.
The complex of Upf1 + Upf2 binds eRF3.
eRF3 binds 105228084 [PABPC].
nonC binds mts group (mts, tws, wdb, wrd, Pp2A-29B, 105225747 [PPP2R3], 105230903 [PPP2R3]).
nonC activates Upf1 by phosphorylation and binding.
mts group binds Smg5.
Smg5 binds Upf1.
HBS1 binds pelo.

[Genes]
Cbp80 (105222193): nuclear cap-binding protein subunit 1 [K12882]
Cbp20 (105229552): nuclear cap-binding protein subunit 2 [K12883]
tsu (105233501): RNA-binding protein 8A [K12876]
mago (105223862): protein mago nashi [K12877]
105231060: eukaryotic initiation factor 4A-III [K13025; EC 5.6.2.7]
Bin1 (105227072): histone deacetylase complex subunit SAP18 [K14324]
Pnn (105233134): pinin [K13114]
Acn (105222263): apoptotic chromatin condensation inducer in the nucleus isoform X1 [K12875]
RnpS1 (105229561): RNA-binding protein with serine-rich domain 1 [K14325]
Ref1 (105223324): THO complex subunit 4 [K12881]
Dbp80 (105228303): DEAD-box helicase Dbp80 isoform X1 [K18655; EC 5.6.2.7]
Gle1 (105226666): mRNA export factor Gle1 [K18723]
sbr (105230383): nuclear RNA export factor 1 [K14284]
Nxt1 (105228645): NTF2-related export protein [K14285]
Hel25E (105234120): ATP-dependent RNA helicase WM6 [K12812; EC 5.6.2.7]
125778620: ATP-dependent RNA helicase WM6-like [K12812; EC 5.6.2.7]
Pym (105227110): partner of Y14 and mago [K14294]
mRNA-cap (105222872): mRNA-capping enzyme [K13917; EC 2.7.7.50, 3.6.1.74]
Rnmt (105223189): mRNA cap guanine-N7 methyltransferase [K00565; EC 2.1.1.56]
caz (105222510): RNA-binding protein cabeza isoform X1 [K13098]
TBPH (105226883): TAR DNA-binding protein 43 isoform X2 [K23600]
Pabp2 (105227291): polyadenylate-binding protein 2 isoform X1 [K14396]
Cpsf5 (105225596): cleavage and polyadenylation specificity factor subunit 5 [K14397]
Cpsf6 (105223955): cleavage and polyadenylation specificity factor subunit 6 isoform X1 [K14398]
105228470: poly(A) polymerase type 3 [K14376; EC 2.7.7.19]
105226655: poly(A) polymerase type 3 [K14376; EC 2.7.7.19]
cbc (105225039): protein CLP1 homolog [K14399; EC 2.7.1.78]
CPSF1 (105224534): cleavage and polyadenylation specificity factor subunit 1 [K14401]
CPSF2 (105226579): probable cleavage and polyadenylation specificity factor subunit 2 [K14402]
Cpsf73 (105221905): cleavage and polyadenylation specificity factor 73 [K14403; EC 3.1.27.-]
Clp (105228160): cleavage and polyadenylation specificity factor subunit 4 [K14404]
Fip1 (105227049): pre-mRNA 3'-end-processing factor FIP1 [K14405]
Wdr33 (105229614): pre-mRNA 3' end processing protein WDR33 [K15542]
Wdr82 (105225639): WD repeat-containing protein 82 [K14962]
Pp1alpha-96A (105230245): serine/threonine-protein phosphatase alpha-1 isoform [K06269; EC 3.1.3.16]
flw (105228592): serine/threonine-protein phosphatase beta isoform isoform X2 [K06269; EC 3.1.3.16]
Pp1-87B (105230864): serine/threonine-protein phosphatase alpha-2 isoform [K06269; EC 3.1.3.16]
Ssu72 (105231967): RNA polymerase II subunit A C-terminal domain phosphatase SSU72 [K15544; EC 3.1.3.16]
CstF50 (105230876): cleavage stimulation factor subunit 1 [K14406]
CstF64 (105221906): cleavage stimulation factor subunit 2 [K14407]
su(f) (105226112): protein suppressor of forked isoform X1 [K14408]
Sym (105226052): symplekin [K06100]
105232787: ribonucleoprotein RB97D isoform X2 [K14411]
Hrb27C (105233362): heterogeneous nuclear ribonucleoprotein 27C [K14411]
msi (105229624): poly(U)-binding-splicing factor half pint isoform X3 [K14411]
Rbp6 (105225304): RNA-binding protein Musashi homolog Rbp6 isoform X1 [K14411]
Rb97D (105222093): ribonucleoprotein RB97D [K14411]
105228084: polyadenylate-binding protein [K13126]
eRF1 (105227915): eukaryotic peptide chain release factor subunit 1 isoform X1 [K03265]
eRF3 (105231149): eukaryotic peptide chain release factor GTP-binding subunit ERF3A isoform X1 [K03267]
Upf1 (105225488): regulator of nonsense transcripts 1 homolog [K14326; EC 5.6.2.5, 5.6.2.3]
Upf2 (105228823): regulator of nonsense transcripts 2 [K14327]
nonC (105222408): serine/threonine-protein kinase Smg1 [K08873; EC 2.7.11.1]
Smg5 (105232267): nonsense-mediated mRNA decay factor SMG5 [K11125]
mts (105229280): serine/threonine-protein phosphatase PP2A [K04382; EC 3.1.3.16]
Pp2A-29B (105225636): serine/threonine-protein phosphatase PP2A 65 kDa regulatory subunit isoform X1 [K03456]
tws (105223654): protein phosphatase PP2A 55 kDa regulatory subunit isoform X2 [K04354]
105225747: serine/threonine-protein phosphatase 2A regulatory subunit B'' subunit gamma [K11583]
105230903: serine-rich adhesin for platelets [K11583]
wdb (105227590): serine/threonine-protein phosphatase 2A 56 kDa regulatory subunit epsilon isoform [K11584]
wrd (105229556): serine/threonine-protein phosphatase 2A 56 kDa regulatory subunit gamma isoform isoform X6 [K11584]
HBS1 (105227113): protein HBS1 [K14416]
pelo (105223271): protein pelota [K06965]

Name of this pathway: mRNA surveillance pathway - Bactrocera dorsalis (oriental fruit fly)
KEGG pathway bdr03015
Class: Genetic Information Processing > Translation
